Organism: Arabidopsis thaliana Ler
Source: LerCyc enzyme list, placed on PMN pathways by enzyme name (computationally predicted pathway/genome database)

Reactions in order:
1. 5-phospho-α-D-ribose 1-diphosphate + uracil => diphosphate + UMP (EC 2.4.2.9)
   enzyme: uracil phosphoribosyltransferase, encoded by GENE-AXX17_AT4G30590, GENE-AXX17_AT3G48270, GENE-AXX17_AT3G29630, GENE-AXX17_AT3G29950, GENE-AXX17_AT5G38600, GENE-AXX17_AT1G50440
2. ATP + UMP => ADP + UDP (EC 2.7.4.22, 2.7.4.14)
   enzyme: UMP kinase, encoded by GENE-AXX17_AT3G19840, GENE-AXX17_AT3G09730, GENE-AXX17_AT4G29190, GENE-AXX17_AT5G26420, GENE-AXX17_AT3G54590
3. ATP + UDP => ADP + UTP (EC 2.7.4.6)
   no enzyme is linked to this step in the database
4. ATP + UTP + L-glutamine + H2O => 2 H+ + ADP + phosphate + CTP + L-glutamate (EC 6.3.4.2)
   enzyme: CTP synthetase, encoded by GENE-AXX17_AT1G31380, GENE-AXX17_AT2G31450, GENE-AXX17_AT4G02700, GENE-AXX17_AT3G12710, GENE-AXX17_AT4G23790

Genes (16): GENE-AXX17_AT4G30590, GENE-AXX17_AT3G48270, GENE-AXX17_AT3G29630, GENE-AXX17_AT3G29950, GENE-AXX17_AT5G38600, GENE-AXX17_AT1G50440, GENE-AXX17_AT3G19840, GENE-AXX17_AT3G09730, GENE-AXX17_AT4G29190, GENE-AXX17_AT5G26420, GENE-AXX17_AT3G54590, GENE-AXX17_AT1G31380, GENE-AXX17_AT2G31450, GENE-AXX17_AT4G02700, GENE-AXX17_AT3G12710, GENE-AXX17_AT4G23790

The pathway described above is: superpathway of pyrimidine nucleobases salvage

Identifier: PWY-7208
Pathway class: Pyrimidine Nucleotide Salvage
Sub-pathways: pyrimidine nucleobases salvage I; UTP and CTP de novo biosynthesis
Evidence in the reference record: computational

Summary (from the reference record of this pathway):
General Background The essential ribonucleoside triphosphates (UTP and CTP) can be synthesized either de novo (see superpathway of pyrimidine ribonucleotides de novo biosynthesis) or by utilizing free pyrimidine bases (uracil and cytosine) or their nucleosides (uridine and cytidine) by importing them from the environment. Both free bases and nucleosides can be imported into the cell by specialized transporters [PMID 8982282, 22616996, 22857534]. On the other hand, nucleotides (which are phosphorylated) can not be imported due to their negative charge, and thus can not be salvaged from the environment. Salvage is very important for many types of organisms and cells. Studies with the plant Arabidopsis thaliana showed that uracil salvage is necessary for early development [PMID 19563437] and that uridine salvage plays a crucial role in photoassimilate allocation and partioning [PMID 21828290]. The inability to salvage uracil caused a light-dependent dramatic pale-green to albino phenotype, dwarfism and the inability to produce viable progeny in loss-of-function mutants [PMID 19563437]. In mammals it is generally accepted that only the liver and kidney maintain de novo pyrimidine and purine synthesis, and supply other tissues and organs, including the brain, with pyrimidine nucleosides (mainly uridine) and purine nucleosides and bases for nucleotide synthesis [PMID 11782482, 15772079, 16769123]. Any of the pyrimidine bases and pyrimidine nucleosides can in theory serve as a total source of pyrimidine for ribonucleoside triphosphates biosynthesis (and subsequently for deoxyribonucleoside triphosphates synthesis). It is well documented that yeast prefer to salvage nucleobases, while animals prefer the salvage of nucleosides. About This Pathway The key enzyme in the salvage of the pyrimidine nucleobase uracil is (uracil phosphoribosyltransferase (EC 2.4.2.9) (UPRT), which transfers a phosphoribosyl group from 5-phospho-α-D-ribose 1-diphosphate (PRPP) to uracil, generating UMP in a single step. The enzyme is found in archaea, bacteria, lower eukaryotes and plants [PMID 16660311, 216696, 2189783, 8856065, 11773618, 14658380]. This pathway was shown to be the major route for uracil salvage in potato tubers [PMID 12244448]. Mammals lack the enzyme, and thereby are unable to perform the one-step salvage of uracil [PMID 15685165] and are limited to recycling pyrimidine nucleosides via uridine kinases (see pyrimidine ribonucleosides salvage I). Some archaea, bacteria and lower eukaryotes that possess the enzyme cytosine deaminase (EC 3.5.4.1) are also able to salvage exogenously supplied cytosine by converting it to uracil (see pyrimidine nucleobases salvage II). Once the nucleobases are converted to UMP, it can be phosphorylated to form the RNA building blocks UTP and CTP by the enzymes that participate in the de novo biosynthetic pathway, as described in the pathway UTP and CTP de novo biosynthesis.
